Organism: Ceratophyllum demersum
Source: MapMan bin assignment (PLAZA 5.0)

Genes assigned to this bin (2):
- CDE06G2215
- CDE08G0424

MapMan bin: Protein modification > glycosylation > N-linked glycosylation > complex N-glycan maturation > beta-1,3-galactosyltransferase
Identifier: 18.1.1.6.9
Parent bin: Protein modification > glycosylation > N-linked glycosylation > complex N-glycan maturation
